# Pyrimidine metabolism - Veillonella dispar
KEGG pathway vdn00240
Organism: Veillonella dispar (Prokaryotes > Bacteria > other Bacillota > Veillonella)
The steps and any description are KEGG's general ones. This genome's genes are matched to them by orthology.
Class: Metabolism > Nucleotide metabolism

[Pyrimidine deoxyribonucleotide biosynthesis, UDP => dTTP (module M00938, complete in this genome)]
(1) UDP => dUDP. dUDP + Thioredoxin disulfide + H2O <=> Thioredoxin + UDP (R02018, EC 1.17.4.1). Catalysed by ribonucleoside-diphosphate reductase alpha chain: nrdA (NCTC11831_01771); ribonucleoside-diphosphate reductase beta chain: nrdB (NCTC11831_01772).
(2) dUDP <=> dUTP. ATP + dUDP <=> ADP + dUTP (R02331, EC 2.7.4.6). Catalysed by nucleoside-diphosphate kinase: ndkA (NCTC11831_01044).
(3) dUTP => dUMP. dUTP + H2O <=> dUMP + Diphosphate (R02100, EC 3.6.1.23). Catalysed by dUTP diphosphatase: dut (NCTC11831_01178).
(4) dUMP => dTMP. dUMP + 5,10-Methylenetetrahydrofolate <=> Dihydrofolate + dTMP (R02101, EC 2.1.1.45). Catalysed by thymidylate synthase: thyA1 (NCTC11831_01496).
(5) dTMP => dTDP. ATP + dTMP <=> ADP + dTDP (R02094, EC 2.7.4.9). Catalysed by dTMP kinase: tmk (NCTC11831_01327).
(6) dTDP <=> dTTP. ATP + dTDP <=> ADP + dTTP (R02093, EC 2.7.4.6). Catalysed by nucleoside-diphosphate kinase: ndkA.

[Pyrimidine ribonucleotide biosynthesis, UMP => UDP/UTP,CDP/CTP (module M00052, complete in this genome)]
(1) UMP <=> UDP. ATP + UMP <=> ADP + UDP (R00158, EC 2.7.4.22). Catalysed by uridylate kinase: pyrH (NCTC11831_01087).
(2) UDP <=> UTP. ATP + UDP <=> ADP + UTP (R00156, EC 2.7.4.6). Catalysed by nucleoside-diphosphate kinase: ndkA.
(3) UTP => CTP. ATP + UTP + Ammonia <=> ADP + Orthophosphate + CTP (R00571, EC 6.3.4.2). Catalysed by CTP synthase: pyrG (NCTC11831_01724). Alternatively: ATP + UTP + L-Glutamine + H2O <=> ADP + Orthophosphate + CTP + L-Glutamate (R00573, EC 6.3.4.2). Catalysed by CTP synthase: pyrG.
(4) CTP <=> CDP. ATP + CDP <=> ADP + CTP (R00570, EC 2.7.4.6). Catalysed by nucleoside-diphosphate kinase: ndkA.

[Deoxyribonucleotide biosynthesis, ADP/GDP/CDP/UDP => dATP/dGTP/dCTP/dUTP (module M00053, complete in this genome)]
(1) ADP => dADP. dADP + Thioredoxin disulfide + H2O <=> Thioredoxin + ADP (R02017, EC 1.17.4.1). Catalysed by ribonucleoside-diphosphate reductase alpha chain: nrdA; ribonucleoside-diphosphate reductase beta chain: nrdB.
(2) dADP => dATP. ATP + dADP <=> ADP + dATP (R01137, EC 2.7.4.6). Catalysed by nucleoside-diphosphate kinase: ndkA.
(3) New starting compound: GDP => dGDP. dGDP + Thioredoxin disulfide + H2O <=> GDP + Thioredoxin (R02019, EC 1.17.4.1). Catalysed by ribonucleoside-diphosphate reductase alpha chain: nrdA; ribonucleoside-diphosphate reductase beta chain: nrdB.
(4) dGDP => dGTP. ATP + dGDP <=> ADP + dGTP (R01857, EC 2.7.4.6). Catalysed by nucleoside-diphosphate kinase: ndkA.
(5) New starting compound: CDP => dCDP. dCDP + Thioredoxin disulfide + H2O <=> Thioredoxin + CDP (R02024, EC 1.17.4.1). Catalysed by ribonucleoside-diphosphate reductase alpha chain: nrdA; ribonucleoside-diphosphate reductase beta chain: nrdB.
(6) dCDP <=> dCTP. ATP + dCDP <=> ADP + dCTP (R02326, EC 2.7.4.6). Catalysed by nucleoside-diphosphate kinase: ndkA.
(7) New starting compound: UDP => dUDP. Reaction R02018 (nrdA, nrdB), as in step 1 of module M00938.
(8) dUDP <=> dUTP. Reaction R02331 (ndkA), as in step 2 of module M00938.

[De novo pyrimidine biosynthesis, glutamine (+ PRPP) => UMP (module M00051, partly present)]
(1) L-Glutamine => Carbamoyl phosphate. 2 ATP + L-Glutamine + HCO3- + H2O <=> 2 ADP + Orthophosphate + L-Glutamate + Carbamoyl phosphate (R00575, EC 6.3.5.5). Catalysed by carbamoyl-phosphate synthase large subunit: carB (NCTC11831_01375); carbamoyl-phosphate synthase small subunit: carA (NCTC11831_01376).
(2) Carbamoyl phosphate => N-Carbamoyl-L-aspartate. Carbamoyl phosphate + L-Aspartate <=> Orthophosphate + N-Carbamoyl-L-aspartate (R01397, EC 2.1.3.2). Catalysed by aspartate carbamoyltransferase catalytic subunit: pyrB (NCTC11831_01378).
(3) N-Carbamoyl-L-aspartate <=> (S)-Dihydroorotate. (S)-Dihydroorotate + H2O <=> N-Carbamoyl-L-aspartate (R01993, EC 3.5.2.3). Catalysed by dihydroorotase: pyrC (NCTC11831_01377).
(4) (S)-Dihydroorotate <=> Orotate. (S)-Dihydroorotate + NAD+ <=> Orotate + H+ + NADH (R01869, EC 1.3.1.14). Catalysed by dihydroorotate dehydrogenase electron transfer subunit: pyrK (NCTC11831_01374); dihydroorotate dehydrogenase (NAD+) catalytic subunit: pyrDB (NCTC11831_01373).
(5) Orotate + 5-Phospho-alpha-D-ribose 1-diphosphate <=> Orotidine 5'-phosphate. Orotidine 5'-phosphate + Diphosphate <=> Orotate + 5-Phospho-alpha-D-ribose 1-diphosphate (R01870, EC 2.4.2.10). Catalysed by orotate phosphoribosyltransferase: pyrE (NCTC11831_00387).
(6) Orotidine 5'-phosphate => UMP. Orotidine 5'-phosphate <=> UMP + CO2 (R00965, EC 4.1.1.23). Catalysed by orotidine-5'-phosphate decarboxylase: pyrF (NCTC11831_00388).

[Pyrimidine degradation, uracil => beta-alanine, thymine => 3-aminoisobutanoate (module M00046, partly present)]
(1) Uracil <=> 5,6-Dihydrouracil. Reaction R00978 or R00977. No gene is listed for this step.
(2) 5,6-Dihydrouracil <=> 3-Ureidopropionate. 5,6-Dihydrouracil + H2O <=> 3-Ureidopropionate (R02269, EC 3.5.2.2). Catalysed by dihydropyrimidinase: NCTC11831_00609.
(3) 3-Ureidopropionate => beta-Alanine. 3-Ureidopropionate + H2O <=> beta-Alanine + CO2 + Ammonia (R00905, EC 3.5.1.6). Catalysed by beta-ureidopropionase / N-carbamoyl-L-amino-acid hydrolase: NCTC11831_00153.
(4) New starting compound: Thymine <=> (R)-5,6-Dihydrothymine. Reaction R01415 or R11026. No gene is listed for this step.
(5) (R)-5,6-Dihydrothymine <=> (R)-3-Ureidoisobutyrate. (R)-5,6-Dihydrothymine + H2O <=> (R)-3-Ureidoisobutyrate (R03055, EC 3.5.2.2). Catalysed by dihydropyrimidinase: NCTC11831_00609.
(6) (R)-3-Ureidoisobutyrate => (R)-3-Amino-2-methylpropanoate. (R)-3-Ureidoisobutyrate + H2O <=> (R)-3-Amino-2-methylpropanoate + CO2 + Ammonia (R04666, EC 3.5.1.6). Catalysed by beta-ureidopropionase / N-carbamoyl-L-amino-acid hydrolase: NCTC11831_00153.

[Further reactions]
- 3-Oxopropanoate => 3-Hydroxypropanoate. 3-Hydroxypropanoate + NADP+ <=> 3-Oxopropanoate + NADPH + H+ (R09289, EC 1.1.1.-). Catalysed by 3-hydroxy acid dehydrogenase / malonic semialdehyde reductase: ydfG (NCTC11831_00064).
- Uracil => UMP. UMP + Diphosphate <=> Uracil + 5-Phospho-alpha-D-ribose 1-diphosphate (R00966, EC 2.4.2.9). Catalysed by uracil phosphoribosyltransferase: upp (NCTC11831_00801); pyrimidine operon attenuation protein / uracil phosphoribosyltransferase: pyrR (NCTC11831_00642).
- UMP => Uridine. UMP + H2O <=> Uridine + Orthophosphate (R00963, EC 3.1.3.5). Catalysed by 5'/3'-nucleotidase: surE (NCTC11831_00846).
- Uridine <=> Uracil. Uridine + Orthophosphate <=> Uracil + alpha-D-Ribose 1-phosphate (R01876, EC 2.4.2.2). Catalysed by pyrimidine-nucleoside phosphorylase: pdp (NCTC11831_00391).
- dUMP => dUDP. ATP + dUMP <=> ADP + dUDP (R02098, EC 2.7.4.9). Catalysed by dTMP kinase: tmk.
- dUMP => Deoxyuridine. dUMP + H2O <=> Deoxyuridine + Orthophosphate (R02102, EC 3.1.3.5, 3.1.3.89). Catalysed by 5'/3'-nucleotidase: surE; 5'-deoxynucleotidase: yfbR (NCTC11831_00268).
- Deoxyuridine <=> Uracil. Deoxyuridine + Orthophosphate <=> Uracil + 2-Deoxy-D-ribose 1-phosphate (R02484, EC 2.4.2.2). Catalysed by pyrimidine-nucleoside phosphorylase: pdp.
- dTMP => Thymidine. dTMP + H2O <=> Thymidine + Orthophosphate (R01569, EC 3.1.3.5, 3.1.3.89). Catalysed by 5'/3'-nucleotidase: surE; 5'-deoxynucleotidase: yfbR.
- Thymidine <=> Thymine + 2-Deoxy-D-ribose 1-phosphate. Thymidine + Orthophosphate <=> Thymine + 2-Deoxy-D-ribose 1-phosphate (R01570, EC 2.4.2.2). Catalysed by pyrimidine-nucleoside phosphorylase: pdp.
- dTTP => dTMP. dTTP + H2O <=> dTMP + Diphosphate (R11323, EC 3.6.1.9, 3.6.1.-). Catalysed by nucleoside triphosphate diphosphatase: mazG (NCTC11831_00463); nucleoside triphosphate pyrophosphatase: maf (NCTC11831_00647).
- UTP => UMP. UTP + H2O <=> UMP + Diphosphate (R00662, EC 3.6.1.9, 3.6.1.-). Catalysed by nucleoside triphosphate diphosphatase: mazG; nucleoside triphosphate pyrophosphatase: maf.
- UTP => dUTP. UTP + Formate <=> dUTP + CO2 + H2O (R11635, EC 1.1.98.6). Catalysed by ribonucleoside-triphosphate reductase (formate): nrdD (NCTC11831_01251).
- CTP => CMP. CTP + H2O <=> CMP + Diphosphate (R00515, EC 3.6.1.9, 3.6.1.-). Catalysed by nucleoside triphosphate diphosphatase: mazG; nucleoside triphosphate pyrophosphatase: maf.
- Cytosine <=> Cytidine. Cytidine + Orthophosphate <=> Cytosine + alpha-D-Ribose 1-phosphate (R02296, EC 2.4.2.2). Catalysed by pyrimidine-nucleoside phosphorylase: pdp.
- CMP => Cytidine. CMP + H2O <=> Cytidine + Orthophosphate (R00511, EC 3.1.3.5). Catalysed by 5'/3'-nucleotidase: surE.
- CMP <=> CDP. ATP + CMP <=> ADP + CDP (R00512, EC 2.7.4.25). Catalysed by CMP/dCMP kinase: cmk (NCTC11831_01117).
- dCMP => dUMP. dCMP + H2O <=> dUMP + Ammonia (R01663, EC 3.5.4.12). Catalysed by dCMP deaminase: ribD_1 (NCTC11831_00982).
- dCMP => Deoxycytidine. dCMP + H2O <=> Deoxycytidine + Orthophosphate (R01664, EC 3.1.3.5, 3.1.3.89). Catalysed by 5'/3'-nucleotidase: surE; 5'-deoxynucleotidase: yfbR.
- dCMP <=> dCDP. ATP + dCMP <=> ADP + dCDP (R01665, EC 2.7.4.25). Catalysed by CMP/dCMP kinase: cmk.
- 2'-Deoxy-5-hydroxymethylcytidine-5'-diphosphate => 2'-Deoxy-5-hydroxymethylcytidine-5'-triphosphate. 2'-Deoxy-5-hydroxymethylcytidine-5'-diphosphate + ATP <=> 2'-Deoxy-5-hydroxymethylcytidine-5'-triphosphate + ADP (R00139, EC 2.7.4.6). Catalysed by nucleoside-diphosphate kinase: ndkA.
- Deoxycytidine => Deoxyuridine. Deoxycytidine + H2O <=> Deoxyuridine + Ammonia (R02485, EC 3.5.4.5). Catalysed by cytidine deaminase: cdd (NCTC11831_00392).
- Cytidine => Uridine. Cytidine + H2O <=> Uridine + Ammonia (R01878, EC 3.5.4.5). Catalysed by cytidine deaminase: cdd.
- CTP => dCTP. CTP + Formate <=> dCTP + CO2 + H2O (R11636, EC 1.1.98.6). Catalysed by ribonucleoside-triphosphate reductase (formate): nrdD.
- 3'-UMP => Uridine. 3'-UMP + H2O <=> Uridine + Orthophosphate (R01877, EC 3.1.3.6). Catalysed by 5'/3'-nucleotidase: surE.
- 3'-CMP => Cytidine. 3'-CMP + H2O <=> Cytidine + Orthophosphate (R02370, EC 3.1.3.6). Catalysed by 5'/3'-nucleotidase: surE.

[Modules complete in this genome]
- Pyrimidine ribonucleotide biosynthesis, UMP => UDP/UTP,CDP/CTP (M00052)
- Deoxyribonucleotide biosynthesis, ADP/GDP/CDP/UDP => dATP/dGTP/dCTP/dUTP (M00053)
- Pyrimidine deoxyribonucleotide biosynthesis, UDP => dTTP (M00938)
